Pathway: Streptomycin biosynthesis - Kribbella soli
KEGG pathway ksl00521
Organism: Kribbella soli (Prokaryotes > Bacteria > Actinomycetota > Kribbella)
The steps and any description are KEGG's general ones. This genome's genes are matched to them by orthology.
Class: Metabolism > Biosynthesis of other secondary metabolites

Streptomycin is an aminocyclitol-aminoglycoside antibiotic produced by Streptomyces griseus. Streptomycin consists of aminocyclitol (streptidine), 6-deoxyhexose (streptose), and N-methyl-L-glucosamine moieties, which are formed by independent biosynthetic pathways. All of the moieties are derived from D-glucose. The streptidine moiety is synthesized via myo-inositol, which is then oxidized at C-1 and transaminated to give scyllo-inosamine. After phosphorylation, the compound is transamidinated by arginine. The same procedure is repeated at the C-3 position. The streptose moiety is made from D-glucose via a dTDP-glucose pathway. The exact biosynthetic route for the N-methyl-L-glucosamine moiety is unknown, though the biosynthetic gene cluster have been proposed.

Reactions:
- D-Glucose 1-phosphate <=> D-Glucose 6-phosphate (R08639, EC 5.4.2.2). Catalysed by phosphoglucomutase: pgm (OG809_38540).
- D-Glucose 6-phosphate <=> 1D-myo-Inositol 3-phosphate (R07324, EC 5.5.1.4). Catalysed by myo-inositol-1-phosphate synthase: OG809_11175.
- myo-Inositol => 2,4,6/3,5-Pentahydroxycyclohexanone. myo-Inositol + NAD+ <=> 2,4,6/3,5-Pentahydroxycyclohexanone + NADH + H+ (R01183, EC 1.1.1.18). Catalysed by myo-inositol 2-dehydrogenase / D-chiro-inositol 1-dehydrogenase: OG809_20145.
